# Bacillus pumilus FUA2116

Carbohydrate-active enzymes of this genome, by CAZy family (locus or protein name [GenBank protein]).
Taxonomy ID: 1408
Lineage: cellular organisms; Bacteria; Bacillati; Bacillota; Bacilli; Caryophanales; Bacillaceae; Bacillus
Glycoside Hydrolases (GH) in 36 proteins; GlycosylTransferases (GT) in 35 proteins; Polysaccharide Lyases (PL) in 2 proteins; Carbohydrate Esterases (CE) in 11 proteins; Carbohydrate-Binding Modules (CBM) in 14 proteins

GH1 (7): AAVD42_10790 [XAP47257.1]; AAVD42_11310 (BglA) [XAP47387.1]; AAVD42_11235 [XAP43745.1]; AAVD42_13180 [XAP44069.1]; AAVD42_10910 [XAP47280.1]; AAVD42_02015 [XAP45649.1]; AAVD42_03915 [XAP47316.1]
GH4 (3): AAVD42_10615 [XAP47224.1]; AAVD42_02060 [XAP45657.1]; AAVD42_15315 [XAP44456.1]
GH5 (1): AAVD42_19845 [XAP45282.1]
GH9+CBM3 (1): AAVD42_19830 [XAP45279.1]
GH10 (1): AAVD42_19840 [XAP45281.1]
GH11 (1): AAVD42_02410 [XAP47472.1]
GH13 (1): AAVD42_15615 (TreC) [XAP44508.1]
GH16 (1): AAVD42_14550 [XAP44319.1]
GH23 (4): AAVD42_20490 [XAP45407.1]; AAVD42_00095 [XAP43662.1]; AAVD42_17485 [XAP44840.1]; AAVD42_02505 [XAP45737.1]
GH28 (1): AAVD42_08260 [XAP46783.1]
GH30 (1): AAVD42_02045 [XAP45655.1]
GH32 (1): AAVD42_10380 [XAP47180.1]
GH38 (1): AAVD42_13210 (MngB) [XAP44075.1]
GH42 (1): AAVD42_11160 [XAP43730.1]
GH43+CBM6 (1): AAVD42_02050 [XAP47465.1]
GH43+CBM91 (1): AAVD42_02430 [XAP45722.1]
GH48 (1): AAVD42_19835 [XAP45280.1]
GH51 (1): AAVD42_05855 [XAP46358.1]
GH53 (1): AAVD42_11155 [XAP43729.1]
GH73 (2): AAVD42_09375 [XAP46994.1]; AAVD42_01505 [XAP45555.1]
GH105 (1): AAVD42_06595 [XAP46499.1]
GH126 (1): AAVD42_14205 [XAP44259.1]
GH171 (1): AAVD42_12750 [XAP43997.1]
GT1 (1): AAVD42_08780 [XAP46880.1]
GT2 (13): AAVD42_08705 [XAP46867.1]; AAVD42_09460 [XAP47011.1]; AAVD42_15370 [XAP44466.1]; AAVD42_10320 [XAP47169.1]; AAVD42_08720 [XAP46870.1]; AAVD42_15990 [XAP44577.1]; AAVD42_09050 [XAP46931.1]; AAVD42_09260 [XAP46972.1]; AAVD42_10275 [XAP47161.1]; AAVD42_14220 [XAP44262.1]; AAVD42_15415 [XAP44473.1]; AAVD42_02755 [XAP45783.1]; AAVD42_06755 [XAP46529.1]
GT4 (5): AAVD42_03200 (BshA) [XAP45868.1]; AAVD42_09285 [XAP46977.1]; AAVD42_08725 [XAP46871.1]; AAVD42_09255 [XAP47370.1]; AAVD42_08715 [XAP46869.1]
GT26 (1): AAVD42_09365 [XAP46992.1]
GT28 (2): AAVD42_02925 [XAP45816.1]; AAVD42_19115 (MurG) [XAP45142.1]
GT51 (4): AAVD42_03135 [XAP45855.1]; AAVD42_16835 [XAP47433.1]; AAVD42_10115 [XAP47132.1]; AAVD42_07520 [XAP46651.1]
GT119 (5): AAVD42_07085 (FtsW) [XAP46569.1]; AAVD42_19110 (SpovE) [XAP45141.1]; AAVD42_07080 (RodA) [XAP46568.1]; AAVD42_18920 (FtsW) [XAP45107.1]; AAVD42_10415 [XAP47187.1]
GT122 (1): AAVD42_08710 [XAP46868.1]
GTnc (3): AAVD42_15365 [XAP44465.1]; AAVD42_15375 [XAP44467.1]; AAVD42_10245 [XAP47155.1]
PL1 (1): AAVD42_10675 [XAP47383.1]
PL9 (1): AAVD42_10595 [XAP47220.1]
CE4 (5): AAVD42_08770 [XAP46879.1]; AAVD42_04895 [XAP46181.1]; AAVD42_04850 [XAP46174.1]; AAVD42_12710 (PdaB) [XAP43994.1]; AAVD42_15720 (PdaA) [XAP44526.1]
CE7 (1): AAVD42_13660 [XAP44160.1]
CE8 (1): AAVD42_02340 [XAP45706.1]
CE9 (1): AAVD42_08955 (NagA) [XAP46912.1]
CE12 (1): AAVD42_15855 [XAP44551.1]
CE14 (1): AAVD42_03205 (Bshb1) [XAP45869.1]
CEnc (1): AAVD42_17675 [XAP44875.1]
CBM50 (7): AAVD42_03515 [XAP45930.1]; AAVD42_17815 [XAP44900.1]; AAVD42_07210 [XAP46592.1]; AAVD42_05590 [XAP46310.1]; AAVD42_18525 [XAP45038.1]; AAVD42_05450 (SafA) [XAP46283.1]; AAVD42_03480 [XAP45924.1]
CBM50+CBM50 (1): AAVD42_16555 [XAP44663.1]
CBM50+CBM50+CBM50+CBM50 (1): AAVD42_02620 [XAP45757.1]
CBM50+CBM50+GH18 (1): AAVD42_11865 [XAP43854.1]
CBM63 (1): AAVD42_03795 [XAP45983.1]